Organism: Plasticicumulans lactativorans. Proteins placed by automatic annotation (unreviewed entries).

Sub-pathway: ppGpp from GDP
Step 1 of 1: guanosine-3',5'-bis(diphosphate) 3'-diphosphatase (EC 3.1.7.2). Genes: EV699_1153 (A0A4R2L4P1)
  guanosine 3',5'-bis(diphosphate) + H2O = GDP + diphosphate + H(+) [RHEA:14253]

Pathway: ppGpp biosynthesis (purine metabolism) in Plasticicumulans lactativorans.
